Pathway: Biosynthesis of various antibiotics - Pseudomonas asturiensis
KEGG pathway past00998
Organism: Pseudomonas asturiensis (Prokaryotes > Bacteria > other Gammaproteobacteria > Pseudomonas)
The steps and any description are KEGG's general ones. This genome's genes are matched to them by orthology.
Class: Metabolism > Biosynthesis of other secondary metabolites

## Reactions
* Anthraniloyl-CoA => 2-Methylquinolin-4-ol. Anthraniloyl-CoA + 2 Malonyl-CoA <=> 2-Methylquinolin-4-ol + 3 CO2 + 3 CoA (R12049, EC 2.3.1.-). Catalysed by acyl carrier protein: acpP (N015_08750), N015_24845, N015_24850.
* Phosphoenolpyruvate <=> 3-Phosphonopyruvate (R00661, EC 5.4.2.9). Catalysed by phosphoenolpyruvate phosphomutase: aepX (N015_19680).
* O-Phospho-L-serine => N-[(2S)-2-Amino-2-carboxyethyl]-L-glutamate. O-Phospho-L-serine + L-Glutamate <=> N-[(2S)-2-Amino-2-carboxyethyl]-L-glutamate + Orthophosphate (R11705, EC 2.5.1.140). Catalysed by N-(2-amino-2-carboxyethyl)-L-glutamate synthase: sbnB (N015_13525).
